Organism: Mycolicibacterium rhodesiae NBB3. Proteins placed by automatic annotation (unreviewed entries).

Sub-pathway: AMP from IMP
Step 1 of 2: adenylosuccinate synthase (EC 6.3.4.4). Genes: purA (MycrhN_1311, G8RX74)
  IMP + L-aspartate + GTP = N(6)-(1,2-dicarboxyethyl)-AMP + GDP + phosphate + 2 H(+) [RHEA:15753]
Step 2 of 2: adenylosuccinate lyase (EC 4.3.2.2). Genes: MycrhN_2431 (G8RVE7)
  (2S)-2-[5-amino-1-(5-phospho-beta-D-ribosyl)imidazole-4-carboxamido]succinate = 5-amino-1-(5-phospho-beta-D-ribosyl)imidazole-4-carboxamide + fumarate [RHEA:23920]
  N(6)-(1,2-dicarboxyethyl)-AMP = fumarate + AMP [RHEA:16853]

Pathway: AMP biosynthesis via de novo pathway (purine metabolism) in Mycolicibacterium rhodesiae NBB3.
